Glutathione biosynthesis in Parerythrobacter jejuensis

Class: Sulfur metabolism. Proteins placed by automatic annotation (unreviewed entries).

Sub-pathway: glutathione from L-cysteine and L-glutamate
Step 2 of 2: glutathione synthase (EC 6.3.2.3). Genes: gshB (GRI94_10990, A0A845AT72)
  gamma-L-glutamyl-L-cysteine + glycine + ATP = glutathione + ADP + phosphate + H(+) [RHEA:13557]
